Pbr019521.1 targets
Pyrus bretschneideri, PlantRegMap

Method: promoter motif matches that lie in conserved elements or pass the FunTFBS conservation filter

Targets with a functional binding site (FunTFBS) (22):
Pbr004445.1 Pbr007063.1 Pbr013250.1 Pbr013405.1 Pbr016430.1 Pbr017169.1 Pbr017677.1 Pbr018190.1 Pbr018437.1 Pbr020396.1 Pbr023836.1 Pbr026915.1 Pbr027476.1 Pbr028781.1 Pbr030372.1 Pbr030638.1 Pbr033132.1 Pbr037483.1 Pbr040083.1 Pbr040621.1 Pbr041728.1 Pbr042788.1

Targets with a motif in a conserved element (139):
Pbr034847.1, Pbr012543.1, Pbr001039.1, Pbr025484.1, Pbr007083.1, Pbr012790.1, Pbr004849.1, Pbr013926.2, Pbr003178.1, Pbr004411.1, Pbr006609.1, Pbr008556.1, Pbr037616.1, Pbr012188.1, Pbr023223.2, Pbr034574.1, Pbr007354.1, Pbr014065.1, Pbr028358.1, Pbr009892.1, Pbr031574.1, Pbr029847.1, Pbr029709.1, Pbr014806.1, Pbr018672.1,
Pbr002726.1, Pbr039646.1, Pbr040632.1, Pbr019931.1, Pbr006167.1, Pbr009591.1, Pbr013965.1, Pbr006955.1, Pbr028007.1, Pbr037755.1, Pbr037295.1, Pbr014591.1, Pbr036391.1, Pbr002422.1, Pbr033067.1, Pbr018366.1, Pbr011524.1, Pbr012950.1, Pbr000280.1, Pbr030009.1, Pbr003809.1, Pbr000373.1, Pbr007227.1, Pbr005052.1, Pbr025748.1,
Pbr012732.1, Pbr042676.1, Pbr039979.1, Pbr039953.1, Pbr018032.1, Pbr007793.1, Pbr017508.1, Pbr007582.1, Pbr042902.1, Pbr042875.1, Pbr042000.1, Pbr035716.1, Pbr038346.1, Pbr042355.1, Pbr016318.1, Pbr022871.1, Pbr019639.1, Pbr037346.1, Pbr015293.1, Pbr006532.1, Pbr004734.1, Pbr038702.1, Pbr000752.1, Pbr008234.1, Pbr036115.1,
Pbr033297.1, Pbr005010.1, Pbr008894.1, Pbr034385.1, Pbr029274.1, Pbr026362.1, Pbr028908.1, Pbr028857.1, Pbr013852.1, Pbr028289.1, Pbr002681.1, Pbr031941.1, Pbr016586.1, Pbr020076.1, Pbr008288.1, Pbr022893.1, Pbr022068.1, Pbr040758.1, Pbr002282.1, Pbr036042.1, Pbr005445.1, Pbr000868.1, Pbr039207.1, Pbr018834.1, Pbr026061.1,
Pbr031624.1, Pbr030148.1, Pbr013532.1, Pbr004924.1, Pbr001724.1, Pbr018758.1, Pbr042388.1, Pbr024056.2, Pbr006264.1, Pbr000226.1, Pbr025176.1, Pbr031942.1, Pbr031884.1, Pbr023534.1, Pbr011068.1, Pbr021974.1, Pbr014107.1, Pbr016224.1, Pbr024214.1, Pbr037997.1, Pbr031217.1, Pbr007779.1, Pbr013213.1, Pbr004256.2, Pbr013453.1,
Pbr036878.1, Pbr032531.1, Pbr024644.2, Pbr017381.1, Pbr035883.1, Pbr028191.1, Pbr018648.1, Pbr033378.1, Pbr018226.1, Pbr034883.1, Pbr008822.1, Pbr014576.1, Pbr003855.1, Pbr006954.1
